Cysteine and methionine metabolism in unclassified Muribaculaceae (metagenomic species pangenome msp_1984)
Subsystem of Gut microbiome atlas model msp_1984, a genome-scale metabolic model of unclassified Muribaculaceae (metagenomic species pangenome msp_1984). It holds 17 reactions.
The model file names no subsystems; reactions are grouped by the subsystem or pathway that their identifiers have in BiGG, VMH, KEGG or MetaCyc, so a group may be only a fragment of its pathway.

1. ATP:L-methione S-adenosyltransferase, EC 2.5.1.6
   H2O + ATP + L-Methionine <-> Phosphate + PPi + S-Adenosyl-L-methionine  (cytosol)

2. S-Adenosyl-L-methionine:DNA (cytosine-5-)-methyltransferase, EC 2.1.1.37
   S-Adenosyl-L-methionine + DNA cytosine -> S-Adenosyl-homocysteine + H+ + DNA 5-methylcytosine  (cytosol)

3. S-Adenosyl-L-homocysteine homocysteinylribohydrolase, EC 3.2.2.9
   H2O + S-Adenosyl-homocysteine <-> Adenine + S-Ribosylhomocysteine  (cytosol)

4. L-Serine hydro-lyase (deaminating), EC 4.3.1.17
   L-Serine <-> H2O + Dehydroalanine  (cytosol)

5. L-Methionine methanethiol-lyase (deaminating), EC 4.4.1.11
   H2O + L-Methionine <-> NH3 + 2-Oxobutyrate + MTTL  (cytosol)

6. L-Cysteine L-homocysteine-lyase (deaminating), EC 4.1.99.1, 4.4.1.1, 4.4.1.8
   H2O + L-Cysteine -> NH3 + Pyruvate + H2S  (cytosol)

7. L-Cystine Lysteine-lyase (deaminating), EC 4.4.1.1, 4.4.1.8
   H2O + L-Cystine <-> NH3 + Pyruvate + Thiocysteine  (cytosol)

8. O-Acetyl-L-homoserine acetate-lyase (adding methanethiol), EC 2.5.1.49, 4.2.99.8, 4.2.99.10
   H2S + O-Acetyl-L-homoserine -> Acetate + H+ + Homocysteine  (cytosol)

9. L-Cysteine:oxygen oxidoreductase, EC 1.13.11.20
   O2 + L-Cysteine -> H+ + 3-Sulfinoalanine  (cytosol)

10. 3-Sulfino-L-alanine 4-carboxy-lyase, EC 4.1.1.12
   H+ + 3-Sulfinoalanine <-> L-Alanine + Sulfur dioxide  (cytosol)

11. Acetyl-CoA:L-homoserine O-acetyltransferase, EC 2.3.1.31
   Acetyl-CoA + L-Homoserine -> CoA + O-Acetyl-L-homoserine  (cytosol)

12. O-Acetyl-L-homoserine acetate-lyase (adding methanethiol), EC 2.5.1.49
   H2S2O3 + O-Acetyl-L-homoserine + trdrd -> Acetate + Sulfite + Homocysteine + trdox  (cytosol)

13. Succinyl-CoA:L-homoserine O-succinyltransferase, EC 2.3.1.46
   Succinyl-CoA + L-Homoserine -> CoA + O-Succinyl-L-homoserine  (cytosol)

14. L-cysteate bisulfite-lyase (deaminating), EC 4.4.1.25
   H2O + L-Cysteate -> NH3 + Pyruvate + Sulfite  (cytosol)

15. L-Cysteine:2-oxoglutarate aminotransferase, EC 2.6.1.3, 2.6.1.1
   2-Oxoglutarate + L-Cysteine <-> L-Glutamate + Mercaptopyruvate  (cytosol)

16. L-Cysteate:2-oxoglutarate aminotransferase, EC 2.6.1.1
   2-Oxoglutarate + L-Cysteate <-> L-Glutamate + 3-Sulfopyruvate  (cytosol)

17. 3-Sulfino-L-alanine:2-oxoglutarate aminotransferase, EC 2.6.1.1
   L-Glutamate + 3-Sulfinopyruvate -> 2-Oxoglutarate + 3-Sulfinoalanine  (cytosol)